RNA biosynthesis > organelle machinery > RNA polymerase activities > plastid-encoded RNA polymerase (PEP) complex > essential co-factor components > component PAP4/FSD3
Brachypodium distachyon, MapMan bin assignment (PLAZA 5.0)

Identifier: 15.6.1.2.2.4
Parent bin: RNA biosynthesis > organelle machinery > RNA polymerase activities > plastid-encoded RNA polymerase (PEP) complex > essential co-factor components

Genes assigned to this bin (1):
- LOC100826475 (superoxide dismutase [Fe] 2, chloroplastic)
